Protoheme biosynthesis in Paecilomyces variotii

Class: Porphyrin-containing compound metabolism. Proteins placed by automatic annotation (unreviewed entries).

Sub-pathway: protoheme from protoporphyrin-IX
Step 1 of 1: protoporphyrin ferrochelatase (EC 4.98.1.1). Genes: C8Q69DRAFT_464256 (A0A443HWQ9)
  heme b + 2 H(+) = protoporphyrin IX + Fe(2+) [RHEA:22584]
